Organism: Methanofollis formosanus. Proteins placed by automatic annotation (unreviewed entries).

Sub-pathway: methane from methyl-coenzyme M
Step 1 of 1: coenzyme-B sulfoethylthiotransferase (EC 2.8.4.1). Genes: mcrA (E2N92_06225, A0A8G1A269), mcrB (E2N92_03830, A0A8G1EFA5), mcrG (E2N92_03840, A0A8G1EFC0), mcrA (E2N92_03845, A0A8G1EFZ4), mcrB (E2N92_06205, A0A8G1EGD5), mcrG (E2N92_06220, A0A8G1EGL6)
  coenzyme B + methyl-coenzyme M = coenzyme M-coenzyme B heterodisulfide + methane [RHEA:12532]

Pathway: methyl-coenzyme M reduction (one-carbon metabolism) in Methanofollis formosanus.
